# Glutathione metabolism - Mycoplasma miroungigenitalium
KEGG pathway mmir00480
Organism: Mycoplasma miroungigenitalium (Prokaryotes > Bacteria > Mycoplasmatota > Mycoplasma)
The steps and any description are KEGG's general ones. This genome's genes are matched to them by orthology.
Class: Metabolism > Metabolism of other amino acids

[Reactions]
Cys-Gly => Glycine + L-Cysteine. Cys-Gly + H2O <=> L-Cysteine + Glycine (R00899, EC 3.4.11.1). Catalysed by leucyl aminopeptidase: HLA87_01185, HLA87_02205.
R-S-Cysteinylglycine => S-Substituted L-cysteine + Glycine. R-S-Cysteinylglycine + H2O <=> S-Substituted L-cysteine + Glycine (R04951, EC 3.4.11.1). Catalysed by leucyl aminopeptidase: HLA87_01185, HLA87_02205.
